A KEGG organism pathway
Organism: Burkholderia dolosa (Prokaryotes > Bacteria > Betaproteobacteria > Burkholderia)
The steps and any description are KEGG's general ones. This genome's genes are matched to them by orthology.

[Reaction sequence 1]
1. L-Glutamate => N-Acetyl-L-glutamate. Acetyl-CoA + L-Glutamate <=> CoA + N-Acetyl-L-glutamate (R00259, EC 2.3.1.1). Catalysed by glutamate N-acetyltransferase / amino-acid N-acetyltransferase: argJ (AK34_2573); amino-acid N-acetyltransferase: argA (AK34_951).
2. N-Acetyl-L-glutamate => N-Acetyl-L-glutamate 5-phosphate. ATP + N-Acetyl-L-glutamate <=> ADP + N-Acetyl-L-glutamate 5-phosphate (R02649, EC 2.7.2.8). Catalysed by acetylglutamate kinase: argB (AK34_15).
3. N-Acetyl-L-glutamate 5-phosphate => N-Acetyl-L-glutamate 5-semialdehyde. N-Acetyl-L-glutamate 5-semialdehyde + Orthophosphate + NADP+ <=> N-Acetyl-L-glutamate 5-phosphate + NADPH + H+ (R03443, EC 1.2.1.38). Catalysed by N-acetyl-gamma-glutamyl-phosphate reductase: argC (AK34_2841), argC (AK34_5203).
4. N-Acetyl-L-glutamate 5-semialdehyde => N-Acetylornithine. N-Acetylornithine + 2-Oxoglutarate <=> N-Acetyl-L-glutamate 5-semialdehyde + L-Glutamate (R02283, EC 2.6.1.11). Catalysed by acetylornithine/N-succinyldiaminopimelate aminotransferase: argD (AK34_588).
5. N-Acetylornithine => L-Ornithine. N-Acetylornithine + H2O <=> Acetate + L-Ornithine (R00669, EC 3.5.1.16). Catalysed by acetylornithine deacetylase: argE (AK34_1176), argE (AK34_5250). Alternatively: N-Acetylornithine + L-Glutamate <=> L-Ornithine + N-Acetyl-L-glutamate (R02282, EC 2.3.1.35). Catalysed by glutamate N-acetyltransferase / amino-acid N-acetyltransferase: argJ.

[Reaction sequence 2]
1. Carbamoyl phosphate + L-Ornithine => L-Citrulline. Carbamoyl phosphate + L-Ornithine <=> Orthophosphate + L-Citrulline (R01398, EC 2.1.3.3). Catalysed by ornithine carbamoyltransferase: argF (AK34_530).
2. L-Citrulline + L-Aspartate => N-(L-Arginino)succinate. ATP + L-Citrulline + L-Aspartate <=> AMP + Diphosphate + N-(L-Arginino)succinate (R01954, EC 6.3.4.5). Catalysed by argininosuccinate synthase: argG (AK34_4756).
3. N-(L-Arginino)succinate => L-Arginine + Fumarate. N-(L-Arginino)succinate <=> Fumarate + L-Arginine (R01086, EC 4.3.2.1). Catalysed by argininosuccinate lyase: argH (AK34_655).

[Reaction sequence 3 (genes listed for only part of it)]
1. Ammonia => L-Glutamine. ATP + L-Glutamate + Ammonia <=> ADP + Orthophosphate + L-Glutamine (R00253, EC 6.3.1.2). Catalysed by glutamine synthetase: AK34_116, AK34_947, glnA (AK34_958).
2. L-Glutamine => Carbamoyl phosphate. 2 ATP + L-Glutamine + HCO3- + H2O <=> 2 ADP + Orthophosphate + L-Glutamate + Carbamoyl phosphate (R00575, EC 6.3.5.5). Catalysed by carbamoyl-phosphate synthase large subunit: carB (AK34_1876); carbamoyl-phosphate synthase small subunit: carA (AK34_1878).
3. Carbamoyl phosphate => L-Citrulline. Reaction R01398 (argF), as in step 1 of reaction sequence 2.
4. L-Citrulline => N-(L-Arginino)succinate. Reaction R01954 (argG), as in step 2 of reaction sequence 2.
5. N-(L-Arginino)succinate => L-Arginine. Reaction R01086 (argH), as in step 3 of reaction sequence 2.
6. L-Arginine => CO2 + Ammonia. Reaction R13308. No gene is listed for this step.

[Further reactions]
N-Acetyl-L-citrulline => L-Citrulline. N-Acetyl-L-citrulline + H2O <=> Acetate + L-Citrulline (R09107, EC 3.5.1.16). Catalysed by acetylornithine deacetylase: argE.
L-Arginine => L-Ornithine + Urea. L-Arginine + H2O <=> L-Ornithine + Urea (R00551, EC 3.5.3.1). Catalysed by arginase: AK34_2859.
L-Glutamate <=> Ammonia. L-Glutamate + NAD+ + H2O <=> 2-Oxoglutarate + Ammonia + NADH + H+ (R00243, EC 1.4.1.2, 1.4.1.3). Catalysed by glutamate dehydrogenase (NAD(P)+): AK34_2480; glutamate dehydrogenase: AK34_3805.
L-Glutamate <=> Ammonia. L-Glutamate + NADP+ + H2O <=> 2-Oxoglutarate + Ammonia + NADPH + H+ (R00248, EC 1.4.1.3). Catalysed by glutamate dehydrogenase (NAD(P)+): AK34_2480.
L-Glutamine => Ammonia. L-Glutamine + H2O <=> L-Glutamate + Ammonia (R00256, EC 3.5.1.2, 6.3.5.5). Catalysed by glutaminase: glsA (AK34_3577); carbamoyl-phosphate synthase large subunit: carB; carbamoyl-phosphate synthase small subunit: carA.
Urea <=> Urea-1-carboxylate. ATP + Urea + HCO3- <=> ADP + Orthophosphate + Urea-1-carboxylate (R00774, EC 6.3.4.6). Catalysed by urea/guanidine carboxylase: uca (AK34_5498).
Urea-1-carboxylate => CO2. Urea-1-carboxylate + H2O <=> 2 CO2 + 2 Ammonia (R00005, EC 3.5.1.54). Catalysed by allophanate hydrolase: atzF (AK34_5499).
Urea => Ammonia + HCO3-. Urea + 2 H2O <=> HCO3- + 2 Ammonia (R13420, EC 3.5.1.5). Catalysed by urease subunit alpha: ureC (AK34_2268); urease subunit beta: ureB (AK34_2267); urease subunit gamma: ureA (AK34_2266).
2-Oxoglutarate => L-Glutamate. L-Alanine + 2-Oxoglutarate <=> Pyruvate + L-Glutamate (R00258, EC 2.6.1.2). Catalysed by alanine-synthesizing transaminase: AK34_1269.

Name of this pathway: Arginine biosynthesis - Burkholderia dolosa
KEGG pathway bdl00220
Class: Metabolism > Amino acid metabolism

[Modules complete in this genome]
Ornithine biosynthesis, glutamate => ornithine (M00028)
Arginine biosynthesis, ornithine => arginine (M00844)
